MapMan bin: Clade-specific metabolism > Brassicaceae > glucosinolate biosynthesis > benzenic and indolic core structure > glutathione S-transferase
Species: Physcomitrium patens
Database: MapMan bin assignment (PLAZA 5.0)
Identifier: 30.1.1.6.4
Parent bin: Clade-specific metabolism > Brassicaceae > glucosinolate biosynthesis > benzenic and indolic core structure

Genes assigned to this bin (1):
- LOC112292619 (glutathione S-transferase F9)
